# Tight junction - Pterocles gutturalis (yellow-throated sandgrouse)
KEGG pathway pguu04530
Organism: Pterocles gutturalis (yellow-throated sandgrouse) (Eukaryotes > Animals > Birds > other Neoaves)
Projected from a reference pathway through KEGG orthologs, so not all of it need apply to this organism.
Class: Cellular Processes > Cellular community - eukaryotes

Tight junctions (TJs) are essential for establishing a selectively permeable barrier to diffusion through the paracellular space between neighboring cells. TJs are composed of at least three types of transmembrane protein -occludin, claudin and junctional adhesion molecules (JAMs)- and a cytoplasmic 'plaque' consisting of many different proteins that form large complexes. These are proposed to be involved in junction assembly, barrier regulation, cell polarity, gene transcription, and other pathways.

## Interactions and regulation (reference wiring, genes placed by orthology)
* CDC42 activates PARD6B/PARD6G.
* PARD6B/PARD6G binds PALS1 and PRKCI/PRKCZ.
* PRKCI/PRKCZ binds AMOT/AMOTL1.
* PRKCI/PRKCZ activates LLGL2 by phosphorylation.
* AMOT/AMOTL1 inhibits 104462293 [ARHGAP17].
* 104462293 [ARHGAP17] inhibits CDC42 and RAC1.
* LLGL2 binds 104464082 [DLG1] and SCRIB.
* PALS1 binds MPP4, 104469416 [INADL] and 104471144 [MPDZ].
* 104469416 [INADL] binds AMOT/AMOTL1.
* 104471144 [MPDZ] binds AMOT/AMOTL1.
* PPP2R2A group (PPP2R2A, PPP2R2D, 104460337 [PPP2C], 104464983 [PPP2C], 104469218 [PPP2R2]) inhibits PRKCI/PRKCZ by dephosphorylation.
* 104459438 [NF2]/104463929 [NF2] inhibits AMOT/AMOTL1.
* CLDN20 group (CLDN20, CLDN2, CLDN23, CLDN1, CLDN18, CLDN16, CLDN14, CLDN10, CLDN12, 104459364 [CLDN], 104461419 [CLDN], 104463624 [CLDN], 104463625 [CLDN], 104465046 [CLDN], 104466370 [CLDN], 104466662 [CLDN], 104467561 [CLDN], 104469378 [CLDN]) binds CLDN20 group.
* CLDN20 group binds TJP1.
* TJP1 binds TJAP1.
* TJP1 binds CGNL1.
* JAM2/JAM3 binds JAM2/JAM3.
* JAM2/JAM3 binds TJP1.
* POPDC1 binds POPDC1.
* POPDC1 binds TJP1.
* 104465467 [TIAM1] activates RAC1.
* RHOA/104466149 [RHOA] activates GATA4.
* GATA4 induces expression of CLDN20 group.
* 104461485 [MARVELD3]/104466279 [MARVELD3] binds 104461485 [MARVELD3]/104466279 [MARVELD3].
* 104461485 [MARVELD3]/104466279 [MARVELD3] inhibits MAP3K1.
* MAP3K1 activates MAPK9/104468340 [JNK] by phosphorylation.
* MAPK9/104468340 [JNK] activates JUN by phosphorylation.
* JUN induces expression of 104460811 [CD1].
* CFTR binds TJP1.
* HSPA4 inhibits TJP1.
* EZR/MSN/104471111 [RDX] binds 104459850 [ACTB_G1]/104460713 [ACTB_G1]/104469616 [ACTB_G1].
* MAPK9/104468340 [JNK] activates 104469651 [SRC].
* 104469651 [SRC] activates TJP1 by phosphorylation.
* TJP1 binds CTTN/104462168 [CTTN].
* CTTN/104462168 [CTTN] binds ACTR2 group (ACTR2, ACTR3, ARPC5, ARPC3, ARPC2, 104461482 [ACTR3], 104469719 [ARPC1A_B]), 104459850 [ACTB_G1]/104460713 [ACTB_G1]/104469616 [ACTB_G1] and WHAMM.
* The complex of ACTR2 group + 104459850 [ACTB_G1]/104460713 [ACTB_G1]/104469616 [ACTB_G1] + WHAMM binds ACTR2 group.
* IGSF5 binds IGSF5.
* IGSF5 binds MAGI1.
* MAGI1 binds 104466499 [ACTN1_4].
* 104466499 [ACTN1_4] binds MICALL2.
* MICALL2 binds 104466136 [RAB8A].
* 104469264 [RAPGEF6] activates 104460010 [RAP1A].
* 104460010 [RAP1A] indirectly activates ITGB1.
* PRKCI/PRKCZ inhibits 104466534 [EPB41L4B] by phosphorylation.
* PRKCI/PRKCZ binds PARD6B/PARD6G.
* PRKCI/PRKCZ activates STK11 by phosphorylation.
* 104466534 [EPB41L4B] activates ARHGEF18.
* ARHGEF18 activates RHOA/104466149 [RHOA].
* ARHGEF18 binds 104469416 [INADL].
* RHOA/104466149 [RHOA] activates ROCK1/104462869 [ROCK2].
* ROCK1/104462869 [ROCK2] activates 104471158 [MYL2].
* STK11 activates PRKAA1 group (PRKAA1, PRKAA2, PRKAB2, PRKAB1, 104465253 [PRKAG], 104472280 [PRKAG]) by phosphorylation.
* STK11 activates ARHGEF18.
* PRKAA1 group indirectly activates 104471158 [MYL2] by phosphorylation.
* 104471158 [MYL2] activates MYH9 group (MYH9, MYH11, 104468045 [MYH9s], 104463846 [MYL12], 104468486 [MYL12]).
* 104459850 [ACTB_G1]/104460713 [ACTB_G1]/104469616 [ACTB_G1] binds 104466499 [ACTN1_4].
* MARVELD2 binds MARVELD2.
* MARVELD2 binds TJP1 and TUBA3E group (TUBA3E, TUBAL3, 104457779 [TUBA], 104459502 [TUBA], 104462050 [TUBA], 104470325 [TUBA], 104472487 [TUBA]).
* TUBA3E group activates CDC42.
* CDC42 activates WHAMM.
* WHAMM binds ACTR2 group and 104459850 [ACTB_G1]/104460713 [ACTB_G1]/104469616 [ACTB_G1].
* ACTR2 group binds 104459850 [ACTB_G1]/104460713 [ACTB_G1]/104469616 [ACTB_G1].
* TJP1 binds TUBA3E group.
* AFDN binds TJP1/TJP2 and 104460010 [RAP1A].
* TJP1/TJP2 binds RAPGEF2.
* RAPGEF2 activates 104460723 [RAP2C].
* 104460723 [RAP2C] inhibits RHOA/104466149 [RHOA].

## Genes
* 104459364: claudin-19-like [K06087]
* CLDN20 (104461029): claudin-20 [K06087]
* 104461419: claudin-22-like [K06087]
* CLDN2 (104461946): claudin-2 [K06087]
* 104463624: claudin-8-like [K06087]
* 104463625: claudin-8-like [K06087]
* CLDN23 (104463674): LOW QUALITY PROTEIN: claudin-23 [K06087]
* CLDN1 (104464887): claudin-1 [K06087]
* 104465046: claudin-3-like [K06087]
* CLDN18 (104465550): claudin-18 isoform X1 [K06087]
* 104466370: claudin-16-like [K06087]
* 104466662: claudin-4-like [K06087]
* CLDN16 (104467194): claudin-16 [K06087]
* 104467561: LOW QUALITY PROTEIN: claudin-3-like [K06087]
* CLDN14 (104468361): claudin-14 [K06087]
* CLDN10 (104469239): claudin-10 [K06087]
* 104469378: claudin-11 [K06087]
* CLDN12 (104469766): claudin-12 [K06087]
* JAM2 (104469881): junctional adhesion molecule B [K06735]
* JAM3 (104459349): junctional adhesion molecule C [K06785]
* POPDC1 (104459356): blood vessel epicardial substance [K21108]
* CDC42 (104469721): cell division control protein 42 homolog isoform X1 [K04393]
* PARD6B (104459810): partitioning defective 6 homolog beta [K06093]
* PARD6G (104460462): partitioning defective 6 homolog gamma [K06093]
* PALS1 (104462969): MAGUK p55 subfamily member 5 [K06091]
* MPP4 (104461827): MAGUK p55 subfamily member 4 [K21109]
* 104469416: inaD-like protein [K06092]
* 104471144: multiple PDZ domain protein-like [K06095]
* PRKCZ (104468000): protein kinase C zeta type [K18952; EC 2.7.11.13]
* PRKCI (104458271): protein kinase C iota type [K06069; EC 2.7.11.13]
* AMOT (104470798): angiomotin [K16819]
* AMOTL1 (104461242): angiomotin-like protein 1 [K06104]
* 104462293: LOW QUALITY PROTEIN: rho GTPase-activating protein 17-like [K20638]
* RAC1 (104467019): ras-related C3 botulinum toxin substrate 1 [K04392]
* 104459438: merlin-like [K16684]
* 104463929: merlin [K16684]
* LLGL2 (104460508): lethal(2) giant larvae protein homolog 2 [K06094]
* 104464082: disks large homolog 1 [K12076]
* SCRIB (104464789): protein scribble homolog [K16175]
* 104460337: serine/threonine-protein phosphatase 2A catalytic subunit beta isoform-like [K04382; EC 3.1.3.16]
* 104464983: serine/threonine-protein phosphatase 2A catalytic subunit alpha isoform [K04382; EC 3.1.3.16]
* PPP2R2A (104460116): serine/threonine-protein phosphatase 2A 55 kDa regulatory subunit B alpha isoform isoform X1 [K04354]
* PPP2R2D (104464108): serine/threonine-protein phosphatase 2A 55 kDa regulatory subunit B delta isoform [K04354]
* 104469218: serine/threonine-protein phosphatase 2A 55 kDa regulatory subunit B gamma isoform [K04354]
* 104465467: LOW QUALITY PROTEIN: T-lymphoma invasion and metastasis-inducing protein 1-like [K05731]
* TJP1 (104470160): tight junction protein ZO-1 [K05701]
* TJAP1 (104464101): tight junction-associated protein 1 [K06105]
* 104471532: LOW QUALITY PROTEIN: E3 ubiquitin-protein ligase NEDD4-like [K10591; EC 2.3.2.26]
* NEDD4L (104467999): E3 ubiquitin-protein ligase NEDD4-like isoform X1 [K13305; EC 2.3.2.26]
* CGNL1 (104457521): cingulin-like protein 1 [K21110]
* 104466149: rho-related GTP-binding protein RhoC-like [K04513]
* RHOA (104471356): transforming protein RhoA [K04513]
* GATA4 (104462394): transcription factor GATA-4 [K09183]
* 104461485: MARVEL domain-containing protein 3-like [K21099]
* 104466279: MARVEL domain-containing protein 3-like [K21099]
* MAP3K1 (104472227): LOW QUALITY PROTEIN: mitogen-activated protein kinase kinase kinase 1 [K04416; EC 2.7.11.25]
* MAPK9 (104463869): mitogen-activated protein kinase 9 isoform X1 [K04440; EC 2.7.11.24]
* 104468340: mitogen-activated protein kinase 10-like [K04440; EC 2.7.11.24]
* JUN (104462033): transcription factor AP-1 [K04448]
* 104460811: LOW QUALITY PROTEIN: T-cell surface glycoprotein CD1a-like [K06448]
* CFTR (104472123): cystic fibrosis transmembrane conductance regulator [K05031; EC 5.6.1.6]
* PCNA (104462761): proliferating cell nuclear antigen [K04802]
* CCND1 (104471418): G1/S-specific cyclin-D1 [K04503]
* RUNX1 (104466514): runt-related transcription factor 1 [K08367]
* HSPA4 (104458342): heat shock 70 kDa protein 4 [K09489]
* EZR (104461942): ezrin isoform X1 [K08007]
* 104471111: LOW QUALITY PROTEIN: radixin-like [K05762]
* MSN (104458535): moesin [K05763]
* 104459850: actin, cytoplasmic 2-like [K05692]
* 104460713: actin, cytoplasmic type 5 isoform X1 [K05692]
* 104469616: LOW QUALITY PROTEIN: actin, cytoplasmic 1-like [K05692]
* CACNA1D (104469831): voltage-dependent L-type calcium channel subunit alpha-1D [K04851]
* 104469651: proto-oncogene tyrosine-protein kinase Src-like [K05704; EC 2.7.10.2]
* CTTN (104458939): src substrate cortactin [K06106]
* 104462168: hematopoietic lineage cell-specific protein-like [K06106]
* ACTR2 (104465009): actin-related protein 2 [K17260]
* 104461482: actin-related protein 3B [K18584]
* ACTR3 (104471770): actin-related protein 3 [K18584]
* 104469719: actin-related protein 2/3 complex subunit 1A [K05757]
* ARPC2 (104463336): LOW QUALITY PROTEIN: actin-related protein 2/3 complex subunit 2 [K05758]
* ARPC3 (104468696): actin-related protein 2/3 complex subunit 3 [K05756]
* ARPC5 (104471477): actin-related protein 2/3 complex subunit 5 [K05754]
* WHAMM (104467480): WASP homolog-associated protein with actin, membranes and microtubules [K20479]
* 104469889: cAMP-dependent protein kinase catalytic subunit beta isoform X1 [K04345; EC 2.7.11.11]
* ARHGEF18 (104469655): rho guanine nucleotide exchange factor 18 [K21066]
* ROCK1 (104464843): rho-associated protein kinase 1 [K04514; EC 2.7.11.39]
* 104462869: rho-associated protein kinase 2-like [K17388; EC 2.7.11.39]
* 104471158: myosin regulatory light chain 2A, cardiac muscle isoform [K10351]
* 104466534: band 4.1-like protein 4B [K21111]
* STK11 (104459456): serine/threonine-protein kinase STK11 [K07298; EC 2.7.11.1]
* PRKAA1 (104459056): 5'-AMP-activated protein kinase catalytic subunit alpha-1 [K07198; EC 2.7.11.31]
* PRKAA2 (104465814): LOW QUALITY PROTEIN: 5'-AMP-activated protein kinase catalytic subunit alpha-2 [K07198; EC 2.7.11.31]
* PRKAB2 (104462022): 5'-AMP-activated protein kinase subunit beta-2 isoform X1 [K07199]
* PRKAB1 (104464296): 5'-AMP-activated protein kinase subunit beta-1 isoform X1 [K07199]
* 104465253: 5'-AMP-activated protein kinase subunit gamma-2 [K07200]
* 104472280: 5'-AMP-activated protein kinase subunit gamma-3-like [K07200]
* MYH9 (104463375): myosin-9 [K10352]
* 104468045: myosin-10 [K10352]
* MYH11 (104471392): LOW QUALITY PROTEIN: myosin-11 [K10352]
* 104463846: myosin regulatory light chain 2, smooth muscle minor isoform isoform X1 [K12757]
* 104468486: myosin regulatory light chain 2, smooth muscle minor isoform-like isoform X1 [K12757]
* IGSF5 (104471995): immunoglobulin superfamily member 5 [K06786]
* MAGI1 (104463579): membrane-associated guanylate kinase, WW and PDZ domain-containing protein 1 [K05631]
* 104466499: LOW QUALITY PROTEIN: alpha-actinin-1-like [K05699]
* MICALL2 (104466226): MICAL-like protein 2 [K21068]
* 104466136: ras-related protein Rab-8A [K07901]
* 104469264: LOW QUALITY PROTEIN: rap guanine nucleotide exchange factor 6-like [K08020]
* 104460010: ras-related protein Rap-1A [K04353]
* ITGB1 (104467491): integrin beta-1 [K05719]
* AFDN (104457483): afadin [K05702]
* TJP2 (104458514): tight junction protein ZO-2 isoform X1 [K06098]
* RAPGEF2 (104458504): rap guanine nucleotide exchange factor 2 [K08018]
* 104460723: ras-related protein Rap-2c-like [K07839]
* MARVELD2 (104459737): MARVEL domain-containing protein 2 [K17291]
* 104457779: tubulin alpha-8 chain-like [K07374]
* 104459502: tubulin alpha-4 chain [K07374]
* 104462050: tubulin alpha-8 chain [K07374]
* TUBA3E (104466811): tubulin alpha-3E chain isoform X1 [K07374]
* TUBAL3 (104466812): tubulin alpha chain-like 3 isoform X1 [K07374]
* 104470325: LOW QUALITY PROTEIN: tubulin alpha-4A chain-like [K07374]
* 104472487: tubulin alpha-5 chain [K07374]
